Protein homeostasis > ubiquitin-proteasome system > membrane-associated protein degradation > ER-associated protein degradation (ERAD) > HRD1 E3 ubiquitin ligase complex > E3 ubiquitin ligase component HRD1
Beta vulgaris, MapMan bin assignment (PLAZA 5.0)

Identifier: 19.2.4.2.1.1
Parent bin: Protein homeostasis > ubiquitin-proteasome system > membrane-associated protein degradation > ER-associated protein degradation (ERAD) > HRD1 E3 ubiquitin ligase complex

Genes assigned to this bin (1):
- EL10Ac3g05086
